Predicted complex ETHE1-FGL1-LAP3-LCMT2 and others
Organism: Homo sapiens
Complex Portal accession: CPX-23692

Components:
- LCMT2 (tRNA wybutosine-synthesizing protein 4, UniProt O60294)
- ETHE1 (Persulfide dioxygenase ETHE1, mitochondrial, UniProt O95571)
- LAP3 (Cytosol aminopeptidase, UniProt P28838)
- FGL1 (Fibrinogen-like protein 1, UniProt Q08830)
- PHLDB1 (Pleckstrin homology-like domain family B member 1, UniProt Q86UU1)
- TBC1D10A (TBC1 domain family member 10A, UniProt Q9BXI6)
- PRR12 (Proline-rich protein 12, UniProt Q9ULL5)

hu.MAP: huMAP3_01381.1
Evidence: machine learning method evidence used in automatic assertion (ECO:0008004)